acetyl-CoA biosynthesis III (from citrate)

Organism: Boechera stricta
Source: BstrictaCyc enzyme list, placed on PMN pathways by enzyme name (computationally predicted pathway/genome database)

Reactions in order:
1. citrate + coenzyme A + ATP => oxaloacetate + acetyl-CoA + phosphate + ADP (EC 2.3.3.8; ATP-CITRATE-PRO-S--LYASE-RXN)
   enzyme: ATP-citrate synthase, encoded by Bostr.22252s0374, Bostr.15774s0074, Bostr.30287s0001, Bostr.10040s0132, Bostr.13671s0412

Genes (5): Bostr.22252s0374, Bostr.15774s0074, Bostr.30287s0001, Bostr.10040s0132, Bostr.13671s0412

Identifier: PWY-5172
Pathway class: Acetyl-CoA Biosynthesis
Part of: superpathway of acetyl-CoA biosynthesis
Evidence in the reference record: computational

Summary (from the reference record of this pathway):
Acetyl-CoA is a central metabolite that plays important roles in many aspects of metabolism. In plants, like in animals, mitochondrial acetyl-CoA feeds into the TCA cycle for the generation of energy and reducing power. In the plastid, acetyl-CoA serves as a substrate for de novo fatty acid biosynthesis. In the plant cell cytosol, acetyl-CoA, its derivative malonyl-CoA to be precise, is a precursor for the synthesis of very long chain fatty acids and many secondary metabolites including flavonoids and terpenoids. The distinct pools of acetyl-CoA are generated via different biosynthetic routes in plants. The mitochondrial and plastid acetyl-CoA pools are derived from pyruvate by pyruvate dehydrogenase complex (see pathway pyruvate decarboxylation to acetyl CoA), whereas, the cytosolic pool is derived from citrate and ATP, catalyzed by ATP-citrate lyase. Besides plants, the pathway for acetyl-CoA biosynthesis from cirate, illustrated here, also occurs in vertebrates. In vertebrates, de novo fatty acid biosynthesis and cholesterol genesis are cytosolic processes. The acetyl-CoA synthesized from citrate in the cytosol feeds into these processes.
